Starch and sucrose metabolism - Vibrio iocasae
KEGG pathway vic00500
Organism: Vibrio iocasae (Prokaryotes > Bacteria > other Gammaproteobacteria > Vibrio)
Projected from a reference pathway through KEGG orthologs, so not all of it need apply to this organism.
Only part of this genome's gene assignments is listed here.
Class: Metabolism > Carbohydrate metabolism

[Glycogen biosynthesis, glucose-1P => glycogen/starch (module M00854, complete in this genome)]
Step 1: D-Glucose 1-phosphate => UDP-glucose. UTP + D-Glucose 1-phosphate <=> Diphosphate + UDP-glucose (R00289, EC 2.7.7.9). Catalysed by UTP--glucose-1-phosphate uridylyltransferase: galU (SNR28_24545).
Step 2: UDP-glucose => Amylose. Reaction R00292.
Step 3: From the substrate of step 1: D-Glucose 1-phosphate => ADP-glucose. ATP + D-Glucose 1-phosphate <=> Diphosphate + ADP-glucose (R00948, EC 2.7.7.27). Catalysed by glucose-1-phosphate adenylyltransferase: glgC (SNR28_01875), glgC (SNR28_04390), glgC (SNR28_17200).
Step 4: ADP-glucose => Amylose. ADP-glucose + Amylose <=> ADP + Amylose (R02421, EC 2.4.1.21). Catalysed by starch synthase: glgA (SNR28_11355), glgA (SNR28_19660).
Step 5: Amylose <=> Starch (R02110, EC 2.4.1.18). Catalysed by 1,4-alpha-glucan branching enzyme: glgB (SNR28_06855).

[Further reactions]
Starch => Maltodextrin. Starch + n H2O <=> (n+1) Maltodextrin (R11261, EC 3.2.1.68). Catalysed by isoamylase: glgX (SNR28_06935).
Starch => D-Glucose 1-phosphate. Starch + Orthophosphate <=> Amylose + D-Glucose 1-phosphate (R02111, EC 2.4.1.1). Catalysed by 4-alpha-glucanotransferase: malQ (SNR28_06860).
D-Glucose 1-phosphate <=> D-Glucose 6-phosphate (R08639, EC 5.4.2.2). Catalysed by phosphoglucomutase: pgm (SNR28_13785).
D-Glucose 6-phosphate <=> D-Fructose 6-phosphate (R00771, EC 5.3.1.9). Catalysed by glucose-6-phosphate isomerase: pgi (SNR28_24920).
alpha,alpha-Trehalose => alpha,alpha'-Trehalose 6-phosphate. alpha,alpha-Trehalose + Protein N(pi)-phospho-L-histidine <=> alpha,alpha'-Trehalose 6-phosphate + Protein histidine (R02780, EC 2.7.1.201). Catalysed by sugar PTS system EIIA component: crr (SNR28_21705); trehalose PTS system EIIBC or EIIBCA component: treB (SNR28_13440).
Maltose => Maltose 6'-phosphate. Protein N(pi)-phospho-L-histidine + Maltose <=> Protein histidine + Maltose 6'-phosphate (R04111, EC 2.7.1.208). Catalysed by sugar PTS system EIIA component: crr.
Maltose => D-Glucose + Amylose. Amylose + n D-Glucose <=> n Maltose (R05196, EC 2.4.1.25). Catalysed by 4-alpha-glucanotransferase: malQ.
Dextrin => D-Glucose. Dextrin + H2O <=> D-Glucose + Dextrin (R01791, EC 3.2.1.10). Catalysed by oligo-1,6-glucosidase: SNR28_20230.
Sucrose => D-Glucose + D-Fructose. Sucrose + H2O <=> D-Fructose + D-Glucose (R00801, EC 3.2.1.10). Catalysed by oligo-1,6-glucosidase: SNR28_20230.
Sucrose => D-Fructose + Amylose. Sucrose + Amylose <=> D-Fructose + Amylose (R01823, EC 2.4.1.4). Catalysed by amylosucrase: SNR28_05300.
Isomaltose => D-Glucose. Isomaltose + H2O <=> alpha-D-Glucose + D-Glucose (R01718, EC 3.2.1.10). Catalysed by oligo-1,6-glucosidase: SNR28_20230.

[Modules complete in this genome]
Glycogen biosynthesis, glucose-1P => glycogen/starch (M00854)
